D-glycero-D-manno-heptose 7-phosphate biosynthesis in Pseudoduganella lurida

Class: Carbohydrate biosynthesis. Proteins placed by automatic annotation (unreviewed entries).

Sub-pathway: D-glycero-alpha-D-manno-heptose 7-phosphate and D-glycero-beta-D-manno-heptose 7-phosphate from sedoheptulose 7-phosphate
Step 1 of 1: D-sedoheptulose-7-phosphate isomerase (EC 5.3.1.28). Genes: gmhA (IP91_04457, A0A562QYE7)
  2 D-sedoheptulose 7-phosphate = D-glycero-alpha-D-manno-heptose 7-phosphate + D-glycero-beta-D-manno-heptose 7-phosphate [RHEA:27489]
